# Pten
Organism: Rattus norvegicus (translated from human by orthology)
Evidence: text mining, prediction, high-throughput screens or automatic expansion of pathway diagrams; not curated as such by hand
Identifier: O54857
Protein name: Phosphatidylinositol 3,4,5-trisphosphate 3-phosphatase and dual-specificity protein phosphatase PTEN

Text-mined or predicted regulation:
- Phosphorylation at Thr319 by Rhoa [REACH; PMID 24830552]
- Phosphorylation at Ser380 by A6J4J4 [KEA; PMID 17570479]; Nop53 [REACH; PMID 24830552]; Lipg [REACH; PMID 29234703]; Ptgs2 [REACH; PMID 20854947]; Csnk2b [Reactome]
- Phosphorylation at Thr383 by Rock1 [REACH; PMID 24867289]; Csnk2b [Reactome]
- Phosphorylation at Ser385 by Plk1 [Sparser; PMID 25252916]; Lep [REACH, RLIMS-P, Sparser; PMID 19208634]; Csnk2b [Reactome]